Tyrosine, Tryptophan, and Phenylalanine Metabolism in Salinihabitans flavidus DSM 27842
Subsystem of EMBL GEMs Salinihabitans flavidus DSM 27842, a genome-scale metabolic model of Salinihabitans flavidus DSM 27842. It holds 20 reactions and 25 genes.
The model file names no subsystems; reactions are grouped by the subsystem or pathway that their identifiers have in BiGG, VMH, KEGG or MetaCyc, so a group may be only a fragment of its pathway.

- D-Erythrose 4-phosphate + H2O + Phosphoenolpyruvate => 2-Dehydro-3-deoxy-D-arabino-heptonate 7-phosphate + Phosphate in the cytosol. 3-deoxy-D-arabino-heptulosonate 7-phosphate synthetase (EC 2.5.1.54), encoded by WP_093120053.1.
- 2-Dehydro-3-deoxy-D-arabino-heptonate 7-phosphate => 3-Dehydroquinate + Phosphate in the cytosol. 3-dehydroquinate synthase (EC 4.2.3.4), encoded by WP_093119335.1.
- 3-Dehydroquinate => 3-Dehydroshikimate + H2O in the cytosol. 3-dehydroquinate dehydratase, irreversible (EC 4.2.1.10), encoded by WP_093120086.1.
- 3-Dehydroshikimate + H+ + NADPH <=> NADP+ + Shikimate in the cytosol. Shikimate dehydrogenase (EC 1.1.1.282), encoded by WP_093114905.1 or WP_093120639.1.
- ATP + Shikimate => ADP + H+ + Shikimate 5-phosphate in the cytosol. Shikimate kinase (EC 2.7.1.71), encoded by WP_093119336.1.
- Phosphoenolpyruvate + Shikimate 5-phosphate <=> 5-O-(1-Carboxyvinyl)-3-phosphoshikimate + Phosphate in the cytosol. 3-phosphoshikimate 1-carboxyvinyltransferase (EC 2.5.1.19), encoded by WP_093119494.1.
- 5-O-(1-Carboxyvinyl)-3-phosphoshikimate => Chorismate + Phosphate in the cytosol. Chorismate synthase (EC 4.2.3.5), encoded by WP_093114841.1.
- Chorismate + L-Glutamine => Anthranilate + L-Glutamate + H+ + Pyruvate in the cytosol. Anthranilate synthase (EC 4.1.3.27), encoded by WP_093119276.1 and WP_093120123.1.
- Anthranilate + 5-Phospho-alpha-D-ribose 1-diphosphate => Diphosphate + N-(5-Phospho-D-ribosyl)anthranilate in the cytosol. Anthranilate phosphoribosyltransferase (EC 2.4.2.18), encoded by WP_093119278.1.
- N-(5-Phospho-D-ribosyl)anthranilate => 1-(2-Carboxyphenylamino)-1-deoxy-D-ribulose 5-phosphate in the cytosol. Phosphoribosylanthranilate isomerase (irreversible) (EC 5.3.1.24), encoded by WP_093117844.1.
- 1-(2-Carboxyphenylamino)-1-deoxy-D-ribulose 5-phosphate + H+ => C'-(3-Indolyl)-glycerol 3-phosphate + CO2 + H2O in the cytosol. Indole-3-glycerol-phosphate synthase (EC 4.1.1.48), encoded by WP_093119281.1.
- C'-(3-Indolyl)-glycerol 3-phosphate + L-Serine => Glyceraldehyde 3-phosphate + H2O + L-Tryptophan in the cytosol. Tryptophan synthase (indoleglycerol phosphate) (EC 4.2.1.20), encoded by WP_093117842.1 and WP_093119263.1.
- C'-(3-Indolyl)-glycerol 3-phosphate => Glyceraldehyde 3-phosphate + Indole in the cytosol. Tryptophan synthase (indoleglycerol phosphate) (EC 4.2.1.20), encoded by WP_093119263.1.
- Indole + L-Serine => H2O + L-Tryptophan in the cytosol. Tryptophan synthase (indole) (EC 4.2.1.20), encoded by WP_093117842.1.
- 2-Oxoglutarate + L-Phenylalanine <=> L-Glutamate + Phenylpyruvate in the cytosol. Phenylalanine transaminase (EC 2.6.1.9), encoded by WP_093115310.1 or WP_093118401.1 or WP_093118696.1 or WP_093119612.1 or WP_093119730.1 or WP_093119788.1 or WP_093119977.1 or WP_093120120.1.
- 2-Oxoglutarate + L-Tyrosine <=> 3-(4-Hydroxyphenyl)pyruvate + L-Glutamate in the cytosol. Tyrosine transaminase (EC 2.6.1.1, 2.6.1.5, 2.6.1.57), encoded by WP_093118401.1 or WP_093119612.1 or WP_093119788.1 or WP_093119977.1 or WP_093120120.1.
- CoA + Phenylpyruvate + Ferredoxin (oxidized form 4:2) <=> CO2 + H+ + Phenylacetyl-CoA + Ferredoxin (reduced form 4:2) in the cytosol. Indolepyruvate ferredoxin oxidoreductase (phenylpyvurate), no gene assigned.
- Chorismate => Prephenate in the cytosol. Chorismate mutase (EC 5.4.99.5), no gene assigned.
- NAD+ + Prephenate => 3-(4-Hydroxyphenyl)pyruvate + CO2 + NADH in the cytosol. Prephenate dehydrogenase (EC 1.3.1.12), encoded by WP_093118399.1 or WP_093119494.1.
- H+ + Prephenate => CO2 + H2O + Phenylpyruvate in the cytosol. Prephenate dehydratase (EC 4.2.1.91), encoded by WP_093119984.1.

Genes: WP_093119278.1, WP_093119276.1, WP_093120123.1, WP_093114841.1, WP_093120053.1, WP_093119335.1, WP_093120086.1, WP_093119281.1, WP_093115310.1, WP_093118401.1, WP_093118696.1, WP_093119612.1, WP_093119730.1, WP_093119788.1, WP_093119977.1, WP_093120120.1, WP_093118399.1, WP_093119494.1, WP_093119984.1, WP_093117844.1, WP_093114905.1, WP_093120639.1, WP_093119336.1, WP_093117842.1, WP_093119263.1